Phospholipid metabolism in Vagococcus penaei

Class: Lipid metabolism. Proteins placed by automatic annotation (unreviewed entries).

Member: acyl phosphate:glycerol-3-phosphate acyltransferase (EC 2.3.1.275). Genes: plsY (BW732_00330, A0A1Q2D3B2)
  an acyl phosphate + sn-glycerol 3-phosphate = a 1-acyl-sn-glycero-3-phosphate + phosphate [RHEA:34075]
Member: phosphate acyltransferase (EC 2.3.1.274). Genes: plsX (BW732_07465, A0A1Q2D6M4)
  a fatty acyl-[ACP] + phosphate = an acyl phosphate + holo-[ACP] [RHEA:42292]
